Cell wall organisation > cellulose > cellulose-hemicellulose network assembly > regulatory protein (COB)
Allium sativum, MapMan bin assignment (PLAZA 5.0)

Identifier: 21.1.2.2
Parent bin: Cell wall organisation > cellulose > cellulose-hemicellulose network assembly

Genes assigned to this bin (27):
- Asa0G05805
- Asa1G02099
- Asa1G02326
- Asa1G04533
- Asa1G04744
- Asa2G00360
- Asa2G06089
- Asa2G06891
- Asa2G06902
- Asa4G00274
- Asa4G01381
- Asa4G02648
- Asa4G02799
- Asa4G03415
- Asa4G06029
- Asa5G01436
- Asa5G02084
- Asa5G03053
- Asa5G03363
- Asa6G03220
- Asa7G00911
- Asa7G01964
- Asa7G01965
- Asa7G06909
- Asa8G01815
- Asa8G01851
- Asa8G02176
